MapMan bin: Amino acid metabolism > biosynthesis > aspartate family > aspartate-derived amino acids > aspartate-semialdehyde dehydrogenase
Species: Acer truncatum
Database: MapMan bin assignment (PLAZA 5.0)
Identifier: 4.1.2.2.2
Parent bin: Amino acid metabolism > biosynthesis > aspartate family > aspartate-derived amino acids

Genes assigned to this bin (1):
- Atru.chr11.900
